AGORA2 Bradyrhizobium yuanmingense BR3267: Exchange/demand reaction
Organism: Bradyrhizobium yuanmingense BR3267
121 reactions and 106 genes.

- ATP + H2O => ADP + H+ + phosphate in the cytosol. Demand for ATP, Cytosolic, no gene assigned. MetaNetX MNXR892.
- => DNA replication in the cytosol. DNA replication, encoded by AOQ72_RS26700 and (AOQ72_RS01085 or AOQ72_RS19030) and AOQ72_RS25890 and AOQ72_RS04895 and AOQ72_RS27135 and (AOQ72_RS30355 or AOQ72_RS29510) and AOQ72_RS00320 and unknown gene and AOQ72_RS03985 and AOQ72_RS08470 and AOQ72_RS01110 and unknown gene and AOQ72_RS26460 and unknown gene and AOQ72_RS04355 and unknown gene and AOQ72_RS01105 and AOQ72_RS26695 and AOQ72_RS05640 and AOQ72_RS12785 and AOQ72_RS30105 and AOQ72_RS26465 and AOQ72_RS24850.
- => Protein biosynthesis in the cytosol. Protein biosynthesis, encoded by unknown gene and AOQ72_RS30240 and AOQ72_RS29100 and AOQ72_RS12820 and AOQ72_RS05835 and AOQ72_RS29200 and AOQ72_RS23980 and AOQ72_RS23665 and AOQ72_RS29145 and AOQ72_RS29185 and AOQ72_RS25885 and AOQ72_RS29175 and AOQ72_RS29140 and AOQ72_RS22495 and AOQ72_RS29225 and AOQ72_RS29160 and (AOQ72_RS13090 or AOQ72_RS30230 or AOQ72_RS30710) and AOQ72_RS29115 and AOQ72_RS28580 and AOQ72_RS13965 and AOQ72_RS01115 and AOQ72_RS13840 and AOQ72_RS27790 and AOQ72_RS29110 and AOQ72_RS00965 and AOQ72_RS18625 and AOQ72_RS04195 and AOQ72_RS35140 and AOQ72_RS26675 and AOQ72_RS29235 and AOQ72_RS12880 and AOQ72_RS29220 and AOQ72_RS34270 and AOQ72_RS35790 and AOQ72_RS30380 and AOQ72_RS23680 and AOQ72_RS04190 and AOQ72_RS29190 and AOQ72_RS29080 and AOQ72_RS23675 and AOQ72_RS29155 and unknown gene and AOQ72_RS29150 and AOQ72_RS35775 and AOQ72_RS29050 and AOQ72_RS05520 and AOQ72_RS29130 and AOQ72_RS00330 and AOQ72_RS35785 and AOQ72_RS29120 and AOQ72_RS35780 and AOQ72_RS20810 and AOQ72_RS29105 and AOQ72_RS30220 and AOQ72_RS29135 and AOQ72_RS29085 and AOQ72_RS05525 and AOQ72_RS29750 and AOQ72_RS01580 and AOQ72_RS35285 and AOQ72_RS15270 and AOQ72_RS29125 and unknown gene and AOQ72_RS29165 and AOQ72_RS16645 and AOQ72_RS29170 and AOQ72_RS29055 and AOQ72_RS25655 and AOQ72_RS26715 and AOQ72_RS29745 and AOQ72_RS29195 and AOQ72_RS17315 and AOQ72_RS16835 and AOQ72_RS29040 and AOQ72_RS05850 and AOQ72_RS29180 and AOQ72_RS24720.
- => RNA transcription in the cytosol. RNA transcription, encoded by AOQ72_RS12875 and unknown gene and AOQ72_RS03860 and AOQ72_RS29060 and AOQ72_RS14455 and unknown gene and AOQ72_RS15295 and unknown gene and AOQ72_RS29230 and unknown gene and AOQ72_RS05845 and AOQ72_RS30130 and AOQ72_RS29065.
Boundary reactions, cytosol, leaves the system: 4-Hydroxy-benzyl alcohol; 5-deoxyribose; Biotin.
Boundary reactions, extracellular space, both ways: meso-2,6-Diaminoheptanedioate; L-cysteate(1-); Acetate; Acetaldehyde; L-alanyl-L-aspartate; L-alanyl-L-glutamine; L-alanyl-L-glutamate; L-alanylglycine; L-alanyl-L-histidine; L-alanyl-L-leucine; L-alanyl-L-threonine; Allantoin; D-Arabinose; L-arabinose; L-arginine; arsenite; arsenate; L-aspartate; Biotin; butanesulfonate; benzoate; Benzamide; calcium(2+); Cob(I)alamin; Cadmium; L-cysteinylglycine; Chloride; Carbon dioxide; Co2+; cytosine; Cu2+; Deoxyguanosine; 2,3-dihydroxicinnamic acid; 3-(2,3-Dihydroxyphenyl)propanoate; Diacetyl; 2-deoxy-D-ribose; ethanesulfonate; Ethanol; Fe2+; Fe3+; Ferrichrome; Folate; Fumarate; D-glucose; L-glutamate; Glycyl-L-asparagine; Glycyl-L-aspartate; Glycerol 3-phosphate; Gly-Cys; Glycyl-L-glutamine; Glycyl-L-glutamate; Glycylleucine; Glycyl-L-methionine; Glycylphenylalanine; Glycylproline; Glycyl-L-tyrosine; proton; Water; hexanesulfonate; Hg2+; L-histidine; L-isoleucine; Isethionic acid; potassium; L-leucine; L-lysine; L-malate; Maltose; Maltohexaose; maltotriose; D-Methionine; L-methionine; L-methionyl-L-alanine; L-methionine-R-sulfoxide; L-Methionine Sulfoxide; magnesium; Mn2+; D-Mannitol; 3-(n-Morpholino)Propanesulfonic Acid; Menaquinone 7; methanesulfonate; Sodium; Ammonium; nickel; Nitrite; Nitrate; O2; Ornithine; oxalate(2-); Lead; L-phenylalanine; Protoheme; hydrogenphosphate; Diphosphate; Phenylpropanoate; Putrescine; Pyruvate; D-ribose; Riboflavin; L-serine; sulfate; Spermidine; Succinate; sulfoacetate; Taurine; Thiamin; thiosulfate(2-); L-tyrosine; uracil; L-valine; aldehydo-D-xylose; Zinc.
Boundary reactions, cytosol, both ways: Produced biomass; Peptidoglycan polymer (n-1 subunits).